Purine metabolism - Mycoplasma leachii PG50
KEGG pathway mlc00230
Organism: Mycoplasma leachii PG50 (Prokaryotes > Bacteria > Mycoplasmatota > Mycoplasma)
Projected from a reference pathway through KEGG orthologs, so not all of it need apply to this organism.
Class: Metabolism > Nucleotide metabolism

[Reactions]
  Inosine <=> Hypoxanthine. Inosine + Orthophosphate <=> Hypoxanthine + alpha-D-Ribose 1-phosphate (R01863, EC 2.4.2.1). Catalysed by purine-nucleoside phosphorylase: MSB_A0907.
  AMP <=> ADP. ATP + AMP <=> 2 ADP (R00127, EC 2.7.4.3). Catalysed by adenylate kinase: MSB_A0694.
  GMP <=> GDP. ATP + GMP <=> ADP + GDP (R00332, EC 2.7.4.8). Catalysed by guanylate kinase: gmk (MSB_A0250).
  Guanosine <=> Guanine. Guanosine + Orthophosphate <=> Guanine + alpha-D-Ribose 1-phosphate (R02147, EC 2.4.2.1). Catalysed by purine-nucleoside phosphorylase: MSB_A0907.
  D-Ribose 5-phosphate => 5-Phospho-alpha-D-ribose 1-diphosphate. ATP + D-Ribose 5-phosphate <=> AMP + 5-Phospho-alpha-D-ribose 1-diphosphate (R01049, EC 2.7.6.1). Catalysed by ribose-phosphate pyrophosphokinase: prs (MSB_A0148).
  1-(5'-Phosphoribosyl)-5-amino-4-imidazolecarboxamide <=> 5-Amino-4-imidazolecarboxyamide. 1-(5'-Phosphoribosyl)-5-amino-4-imidazolecarboxamide + Diphosphate <=> 5-Amino-4-imidazolecarboxyamide + 5-Phospho-alpha-D-ribose 1-diphosphate (R04378, EC 2.4.2.7). Catalysed by adenine phosphoribosyltransferase: apt (MSB_A0511).
  Hypoxanthine => IMP. IMP + Diphosphate <=> Hypoxanthine + 5-Phospho-alpha-D-ribose 1-diphosphate (R01132, EC 2.4.2.8). Catalysed by hypoxanthine phosphoribosyltransferase: hpt (MSB_A0264).
  Adenine <=> Deoxyadenosine. Deoxyadenosine + Orthophosphate <=> Adenine + 2-Deoxy-D-ribose 1-phosphate (R02557, EC 2.4.2.1). Catalysed by purine-nucleoside phosphorylase: MSB_A0907.
  Deoxyadenosine => dAMP. ATP + Deoxyadenosine <=> ADP + dAMP (R02089, EC 2.7.1.76). Catalysed by deoxyadenosine/deoxycytidine kinase: MSB_A0803.
  dAMP <=> dADP. ATP + dAMP <=> ADP + dADP (R01547, EC 2.7.4.3). Catalysed by adenylate kinase: MSB_A0694.
  Deoxyinosine <=> Hypoxanthine. Deoxyinosine + Orthophosphate <=> Hypoxanthine + 2-Deoxy-D-ribose 1-phosphate (R02748, EC 2.4.2.1). Catalysed by purine-nucleoside phosphorylase: MSB_A0907.
  AMP <=> Adenine. AMP + Diphosphate <=> Adenine + 5-Phospho-alpha-D-ribose 1-diphosphate (R00190, EC 2.4.2.7). Catalysed by adenine phosphoribosyltransferase: apt.
  Adenosine <=> Adenine. Adenosine + Orthophosphate <=> Adenine + alpha-D-Ribose 1-phosphate (R01561, EC 2.4.2.1). Catalysed by purine-nucleoside phosphorylase: MSB_A0907.
  Xanthine => Xanthosine 5'-phosphate. Xanthosine 5'-phosphate + Diphosphate <=> Xanthine + 5-Phospho-alpha-D-ribose 1-diphosphate (R02142, EC 2.4.2.8). Catalysed by hypoxanthine phosphoribosyltransferase: hpt.
  Xanthosine <=> Xanthine. Xanthosine + Orthophosphate <=> Xanthine + alpha-D-Ribose 1-phosphate (R02297, EC 2.4.2.1). Catalysed by purine-nucleoside phosphorylase: MSB_A0907.
  Carbamoyl phosphate => HCO3- + Ammonia. ATP + Ammonia + HCO3- <=> ADP + Carbamoyl phosphate + H2O (R00150, EC 2.7.2.2). Catalysed by carbamate kinase: arcC (MSB_A0666).
  ADP => dADP. dADP + Thioredoxin disulfide + H2O <=> Thioredoxin + ADP (R02017, EC 1.17.4.1). Catalysed by ribonucleoside-diphosphate reductase alpha chain: MSB_A0147; ribonucleoside-diphosphate reductase beta chain: MSB_A0145.
  Guanine => GMP. GMP + Diphosphate <=> Guanine + 5-Phospho-alpha-D-ribose 1-diphosphate (R01229, EC 2.4.2.8). Catalysed by hypoxanthine phosphoribosyltransferase: hpt.
  GDP => dGDP. dGDP + Thioredoxin disulfide + H2O <=> GDP + Thioredoxin (R02019, EC 1.17.4.1). Catalysed by ribonucleoside-diphosphate reductase alpha chain: MSB_A0147; ribonucleoside-diphosphate reductase beta chain: MSB_A0145.
  dGTP => dGMP. dGTP + H2O <=> dGMP + Diphosphate (R01855, EC 3.6.1.-). Catalysed by XTP/dITP diphosphohydrolase: rdgB (MSB_A0377).
  dGMP <=> dGDP. ATP + dGMP <=> ADP + dGDP (R02090, EC 2.7.4.8). Catalysed by guanylate kinase: gmk.
  dZMP => dZDP. dZMP + ATP <=> dZDP + ADP (R12852, EC 2.7.4.8). Catalysed by guanylate kinase: gmk.
  Deoxyguanosine <=> Guanine. Deoxyguanosine + Orthophosphate <=> Guanine + 2-Deoxy-D-ribose 1-phosphate (R01969, EC 2.4.2.1). Catalysed by purine-nucleoside phosphorylase: MSB_A0907.
  GTP => Guanosine 3'-diphosphate 5'-triphosphate. ATP + GTP <=> AMP + Guanosine 3'-diphosphate 5'-triphosphate (R00429, EC 2.7.6.5). Catalysed by GTP diphosphokinase / guanosine-3',5'-bis(diphosphate) 3'-diphosphatase: MSB_A0510.
  Guanosine 3',5'-bis(diphosphate) <=> GDP. Guanosine 3',5'-bis(diphosphate) + H2O <=> GDP + Diphosphate (R00336, EC 3.1.7.2). Catalysed by GTP diphosphokinase / guanosine-3',5'-bis(diphosphate) 3'-diphosphatase: MSB_A0510.
  ITP => IMP. ITP + H2O <=> IMP + Diphosphate (R00720, EC 3.6.1.66). Catalysed by XTP/dITP diphosphohydrolase: rdgB.
  alpha-D-Ribose 1-phosphate <=> D-Ribose 5-phosphate (R01057, EC 5.4.2.2). Catalysed by phosphoglucomutase: MSB_A0787.
  XTP => Xanthosine 5'-phosphate. XTP + H2O <=> Xanthosine 5'-phosphate + Diphosphate (R02720, EC 3.6.1.66). Catalysed by XTP/dITP diphosphohydrolase: rdgB.
  dITP => 2'-Deoxyinosine 5'-phosphate. dITP + H2O <=> 2'-Deoxyinosine 5'-phosphate + Diphosphate (R03531, EC 3.6.1.66). Catalysed by XTP/dITP diphosphohydrolase: rdgB.
  2',3'-Cyclic AMP => 3'-AMP. 2',3'-Cyclic AMP + H2O <=> 3'-AMP (R03537, EC 3.1.4.16). Catalysed by 2',3'-cyclic-nucleotide 2'-phosphodiesterase: MSB_A0492.
  2',3'-Cyclic GMP => Guanosine 3'-phosphate. 2',3'-Cyclic GMP + H2O <=> Guanosine 3'-phosphate (R05135, EC 3.1.4.16). Catalysed by 2',3'-cyclic-nucleotide 2'-phosphodiesterase: MSB_A0492.

[Modules complete in this genome]
  PRPP biosynthesis, ribose-5P => PRPP (M00005)
